NADH dehydrogenase in Parazoarcus communis TSPY31

Genome GCF_003111645.1 (Betaproteobacteria); 14 of 15 orthologous groups present.

- NuoB, NADH:ubiquinone oxidoreductase 20 kD subunit (chain B) or related Fe-S oxidoreductase (COG0377; EC 7.1.1.2): CEW83_RS00065 (WP_011765130.1, 158 aa)
  a ubiquinone + NADH + 5 H(+)(in) = a ubiquinol + NAD(+) + 4 H(+)(out)
- NuoD, NADH:ubiquinone oxidoreductase 49 kD subunit (chain D) (COG0649; EC 7.1.1.2): CEW83_RS00075 (WP_108947527.1, 417 aa)
  a ubiquinone + NADH + 5 H(+)(in) = a ubiquinol + NAD(+) + 4 H(+)(out)
- NuoK, NADH:ubiquinone oxidoreductase subunit 11 or 4L (chain K) (COG0713; EC 7.1.1.2): CEW83_RS00110 (WP_108947532.1, 101 aa)
  a ubiquinone + NADH + 5 H(+)(in) = a ubiquinol + NAD(+) + 4 H(+)(out)
- NuoA, NADH:ubiquinone oxidoreductase subunit 3 (chain A) (COG0838; EC 7.1.1.2): CEW83_RS00060 (WP_108947525.1, 124 aa)
  a ubiquinone + NADH + 5 H(+)(in) = a ubiquinol + NAD(+) + 4 H(+)(out)
- NuoJ, NADH:ubiquinone oxidoreductase subunit 6 (chain J) (COG0839; EC 7.1.1.2): CEW83_RS00105 (WP_108947531.1, 200 aa)
  a ubiquinone + NADH + 5 H(+)(in) = a ubiquinol + NAD(+) + 4 H(+)(out)
- NuoC, NADH:ubiquinone oxidoreductase 27 kD subunit (chain C) (COG0852; EC 7.1.1.2): CEW83_RS00070 (WP_108947526.1, 201 aa)
  a ubiquinone + NADH + 5 H(+)(in) = a ubiquinol + NAD(+) + 4 H(+)(out)
- NuoH, NADH:ubiquinone oxidoreductase subunit 1 (chain H) (COG1005; EC 7.1.1.2): CEW83_RS00095 (WP_108947529.1, 349 aa)
  a ubiquinone + NADH + 5 H(+)(in) = a ubiquinol + NAD(+) + 4 H(+)(out)
- NuoN, NADH:ubiquinone oxidoreductase subunit 2 (chain N) (COG1007; EC 7.1.1.2): CEW83_RS00125 (WP_108947535.1, 489 aa)
  a ubiquinone + NADH + 5 H(+)(in) = a ubiquinol + NAD(+) + 4 H(+)(out)
- NuoM, NADH:ubiquinone oxidoreductase subunit 4 (chain M) (COG1008; EC 7.1.1.2): CEW83_RS00120 (WP_108947534.1, 493 aa)
  a ubiquinone + NADH + 5 H(+)(in) = a ubiquinol + NAD(+) + 4 H(+)(out)
- NuoL, Membrane H+-translocase/NADH:ubiquinone oxidoreductase subunit 5 (chain L)/Multisubunit Na+/H+ antiporter, MnhA subunit (COG1009; EC 7.1.1.2): CEW83_RS00115 (WP_108947533.1, 673 aa), CEW83_RS11210 (WP_108949415.1, 531 aa), CEW83_RS18985 (WP_108950754.1, 950 aa), CEW83_RS19040 (WP_108950765.1, 908 aa)
  a ubiquinone + NADH + 5 H(+)(in) = a ubiquinol + NAD(+) + 4 H(+)(out)
- NuoG, NADH dehydrogenase/NADH:ubiquinone oxidoreductase 75 kD subunit (chain G) (COG1034; EC 7.1.1.2): CEW83_RS00090 (WP_108947528.1, 777 aa), CEW83_RS06175 (WP_108948563.1, 234 aa)
  a ubiquinone + NADH + 5 H(+)(in) = a ubiquinol + NAD(+) + 4 H(+)(out)
- NuoI, Formate hydrogenlyase subunit 6/NADH:ubiquinone oxidoreductase 23 kD subunit (chain I) (COG1143; EC 7.1.1.2): CEW83_RS00100 (WP_108947530.1, 161 aa), CEW83_RS10535 (WP_108949299.1, 96 aa), CEW83_RS11150 (WP_108949405.1, 83 aa), CEW83_RS13410 (WP_108949796.1, 704 aa)
  a ubiquinone + NADH + 5 H(+)(in) = a ubiquinol + NAD(+) + 4 H(+)(out)
- NuoF, NADH:ubiquinone oxidoreductase, NADH-binding 51 kD subunit (chain F) (COG1894; EC 7.1.1.2): CEW83_RS00085 (WP_199915175.1, 439 aa), CEW83_RS02440 (WP_108947924.1, 569 aa), CEW83_RS06180 (WP_108951235.1, 603 aa), CEW83_RS08775 (WP_234419032.1, 569 aa)
  a ubiquinone + NADH + 5 H(+)(in) = a ubiquinol + NAD(+) + 4 H(+)(out)
- NuoE, NADH:ubiquinone oxidoreductase 24 kD subunit (chain E) (COG1905; EC 7.1.1.2): CEW83_RS00080 (WP_108951091.1, 159 aa), CEW83_RS02440 (WP_108947924.1, 569 aa), CEW83_RS06180 (WP_108951235.1, 603 aa), CEW83_RS08775 (WP_234419032.1, 569 aa)
  a ubiquinone + NADH + 5 H(+)(in) = a ubiquinol + NAD(+) + 4 H(+)(out)
Not found in this genome: NDUFA12 (COG3761)
